Gut microbiome atlas model msp_0580: Biotin metabolism
Organism: unclassified Fusobacterium (metagenomic species pangenome msp_0580)
5 reactions.
The model file names no subsystems; reactions are grouped by the subsystem or pathway that their identifiers have in BiGG, VMH, KEGG or MetaCyc, so a group may be only a fragment of its pathway.

1. Biotin:CoA ligase (AMP-forming) (rxn00792), EC 6.2.1.11, 6.3.4.9, 6.3.4.10, 6.3.4.11, 6.3.4.15
   PPi + Biotinyl-5-AMP => ATP + H+ + BIOT  (cytosol)

2. 7,8-Diaminononanoate:carbon-dioxide cyclo-ligase (rxn02277), EC 6.3.3.3
   ATP + CO2 + 7-8-Diaminononanoate => ADP + Phosphate + 3 H+ + Dethiobiotin  (cytosol)

3. 6-Carboxyhexanoyl-CoA:L-alanine C-carboxyhexanoyltransferase (rxn02297), EC 2.3.1.47
   L-Alanine + H+ + Pimeloyl-CoA => CoA + CO2 + 8-Amino-7-oxononanoate  (cytosol)

4. S-Adenosyl-L-methionine:8-amino-7-oxononanoate aminotransferase (rxn02312), EC 2.6.1.62
   7-8-Diaminononanoate + S-Adenosyl-4-methylthio-2-oxobutanoate => S-Adenosyl-L-methionine + 8-Amino-7-oxononanoate  (cytosol)

5. Biotinyl-5'-AMP:apo-[carboxylase] ligase (AMP-forming) (rxn06864), EC 6.3.4.9, 6.3.4.10, 6.3.4.11, 6.3.4.15
   Biotinyl-5-AMP + Apo-[carboxylase] => AMP + Holo-[carboxylase]  (cytosol)